Organism: Paenibacillus xerothermodurans. Proteins placed by automatic annotation (unreviewed entries).

Sub-pathway: 2-oxobutanoate from L-threonine
Step 1 of 1: threonine ammonia-lyase (EC 4.3.1.19). Genes: ilvA (CBW46_008375, A0A2W1NPE6)
  L-threonine = 2-oxobutanoate + NH4(+) [RHEA:22108]

Sub-pathway: 2-oxobutanoate from pyruvate
Step 1 of 3: (R)-citramalate synthase (EC 2.3.3.21). Genes: CBW46_009685 (A0A2W1NCZ2)
  pyruvate + acetyl-CoA + H2O = (3R)-citramalate + CoA + H(+) [RHEA:19045]

Sub-pathway: L-isoleucine from 2-oxobutanoate
Step 1 of 4: acetolactate synthase (EC 2.2.1.6). Genes: ilvB (CBW46_011475, A0A2W1NA31), CBW46_011470 (A0A2W1NPE0)
  2 pyruvate + H(+) = (2S)-2-acetolactate + CO2 [RHEA:25249]
Step 2 of 4: ketol-acid reductoisomerase (NADP(+)) (EC 1.1.1.86); ketol-acid reductoisomerase [NAD(P)(+)] (EC 1.1.1.383). Genes: ilvC (CBW46_011465, A0A2W1NZ15)
  (2R)-2,3-dihydroxy-3-methylbutanoate + NADP(+) = (2S)-2-acetolactate + NADPH + H(+) [RHEA:22068]
  (2R,3R)-2,3-dihydroxy-3-methylpentanoate + NADP(+) = (S)-2-ethyl-2-hydroxy-3-oxobutanoate + NADPH + H(+) [RHEA:13493]
Step 3 of 4: dihydroxy-acid dehydratase (EC 4.2.1.9). Genes: ilvD (CBW46_013040, A0A2W1NN67)
  (2R)-2,3-dihydroxy-3-methylbutanoate = 3-methyl-2-oxobutanoate + H2O [RHEA:24809]
  (2R,3R)-2,3-dihydroxy-3-methylpentanoate = (S)-3-methyl-2-oxopentanoate + H2O [RHEA:27694]
Step 4 of 4: branched-chain-amino-acid transaminase (EC 2.6.1.42). Genes: CBW46_004220 (A0A2W1NB42)
  L-isoleucine + 2-oxoglutarate = (S)-3-methyl-2-oxopentanoate + L-glutamate [RHEA:24801]
  L-valine + 2-oxoglutarate = 3-methyl-2-oxobutanoate + L-glutamate [RHEA:24813]
  L-leucine + 2-oxoglutarate = 4-methyl-2-oxopentanoate + L-glutamate [RHEA:18321]

Pathway: L-isoleucine biosynthesis (amino-acid biosynthesis) in Paenibacillus xerothermodurans.
